Monobactam biosynthesis - Lederbergia lenta
KEGG pathway blen00261
Organism: Lederbergia lenta (Prokaryotes > Bacteria > Bacilli > Lederbergia)
Derived from the reference map by orthology, which does not show that the pathway is active here.
Class: Metabolism > Biosynthesis of other secondary metabolites

[Reactions]
  L-Aspartate => 4-Phospho-L-aspartate. ATP + L-Aspartate <=> ADP + 4-Phospho-L-aspartate (R00480, EC 2.7.2.4). Catalysed by aspartate kinase: lysC (NCTC4824_01447), dapG (NCTC4824_02613).
  Sulfate => Adenylyl sulfate. ATP + Sulfate <=> Diphosphate + Adenylyl sulfate (R00529, EC 2.7.7.4). Catalysed by sulfate adenylyltransferase: sat_cysC (NCTC4824_01505), sat (NCTC4824_02180).
  Pyruvate + L-Aspartate 4-semialdehyde => (2S,4S)-4-Hydroxy-2,3,4,5-tetrahydrodipicolinate. L-Aspartate 4-semialdehyde + Pyruvate <=> (2S,4S)-4-Hydroxy-2,3,4,5-tetrahydrodipicolinate + H2O (R10147, EC 4.3.3.7). Catalysed by 4-hydroxy-tetrahydrodipicolinate synthase: dapA (NCTC4824_02612).
  (2S,4S)-4-Hydroxy-2,3,4,5-tetrahydrodipicolinate => 2,3,4,5-Tetrahydrodipicolinate. 2,3,4,5-Tetrahydrodipicolinate + NAD+ + H2O <=> (2S,4S)-4-Hydroxy-2,3,4,5-tetrahydrodipicolinate + NADH + H+ (R04198, EC 1.17.1.8). Catalysed by 4-hydroxy-tetrahydrodipicolinate reductase: dapB (NCTC4824_01959).
  (2S,4S)-4-Hydroxy-2,3,4,5-tetrahydrodipicolinate => 2,3,4,5-Tetrahydrodipicolinate. 2,3,4,5-Tetrahydrodipicolinate + NADP+ + H2O <=> (2S,4S)-4-Hydroxy-2,3,4,5-tetrahydrodipicolinate + NADPH + H+ (R04199, EC 1.17.1.8). Catalysed by 4-hydroxy-tetrahydrodipicolinate reductase: dapB.

[Other genes on the map]
  asd (NCTC4824_02614): aspartate-semialdehyde dehydrogenase [K00133; EC 1.2.1.11]
